Riboflavin/FAD biosynthesis in Halobaculum magnesiiphilum NBRC 109044

Genome GCF_019823105.1 (Euryarchaeota); 8 of 12 orthologous groups present.

- gch3, Archaeal GTP cyclohydrolase III (COG2429; EC 3.5.4.29): K6T50_RS03195 (WP_222607984.1, 250 aa)
  GTP + 3 H2O = 2-amino-5-formylamino-6-(5-phospho-D-ribosylamino)pyrimidin-4(3H)-one + 2 phosphate + 2 H(+)
- ArfB, 2-amino-5-formylamino-6-ribosylaminopyrimidin-4-one 5'-monophosphate deformylase (COG1402; EC 3.5.1.102): K6T50_RS05180 (WP_222608335.1, 260 aa), K6T50_RS11020 (WP_225935309.1, 249 aa), K6T50_RS13135 (WP_222607026.1, 261 aa), K6T50_RS14265 (WP_222607229.1, 255 aa), K6T50_RS17460 (WP_225935487.1, 268 aa)
  2-amino-5-formylamino-6-(5-phospho-D-ribosylamino)pyrimidin-4(3H)-one + H2O = 2,5-diamino-6-(1-D-ribosylamino)pyrimidin-4(3H)-one 5'-phosphate + formate + H(+)
- RibD2, 5-amino-6-(5-phosphoribosylamino)uracil reductase (COG1985; EC 1.1.1.193): K6T50_RS05340 (WP_222608365.1, 232 aa)
  5-amino-6-(5-phospho-D-ribitylamino)uracil + NADP(+) = 5-amino-6-(5-phospho-D-ribosylamino)uracil + NADPH + H(+)
- RibB, 3,4-dihydroxy-2-butanone 4-phosphate synthase (COG0108; EC 4.1.99.12): K6T50_RS13350 (WP_225935326.1, 224 aa)
  D-ribulose 5-phosphate = (2S)-2-hydroxy-3-oxobutyl phosphate + formate + H(+)
- RibE, 6,7-dimethyl-8-ribityllumazine synthase (COG0054; EC 2.5.1.78): K6T50_RS06150 (WP_222608516.1, 142 aa)
  (2S)-2-hydroxy-3-oxobutyl phosphate + 5-amino-6-(D-ribitylamino)uracil = 6,7-dimethyl-8-(1-D-ribityl)lumazine + phosphate + 2 H2O + H(+)
- RibC, Riboflavin synthase (COG0307; EC 2.5.1.9): K6T50_RS11855 (WP_222606796.1, 226 aa)
  2 6,7-dimethyl-8-(1-D-ribityl)lumazine + H(+) = 5-amino-6-(D-ribitylamino)uracil + riboflavin
- RifK, Archaeal riboflavin kinase (COG1339; EC 2.7.1.161): K6T50_RS13345 (WP_222607065.1, 251 aa)
  riboflavin + CTP = CDP + FMN + H(+)
- RibL, FAD synthase (COG0615; EC 2.7.7.2): K6T50_RS01750 (WP_222607731.1, 171 aa)
  FMN + ATP + H(+) = FAD + diphosphate
Not found in this genome: ribA (COG0807), RibD1 (COG0117), RibCA (COG1731), RibF1 (COG0196)
